Organism: Trifolium pratense
Source: MapMan bin assignment (PLAZA 5.0)

Genes assigned to this bin (1):
- TPR.G6955

MapMan bin: Protein translocation > nucleus > nucleocytoplasmic transport > cargo receptor activities > transport karyopherin (XPO5)
Identifier: 23.5.1.2.13
Parent bin: Protein translocation > nucleus > nucleocytoplasmic transport > cargo receptor activities
